A KEGG organism pathway
Organism: Apilactobacillus apinorum (Prokaryotes > Bacteria > Bacilli > Apilactobacillus)
Derived from the reference map by orthology, which does not show that the pathway is active here.

[Genes]
* AAPFHON13_07500: rps1 40S ribosomal protein S1 [K02945]
* AAPFHON13_08200: rpsB 30S ribosomal protein S2 [K02967]
* AAPFHON13_10440: rpsC 30S ribosomal protein S3 [K02982]
* AAPFHON13_04910: rpsD 30S ribosomal protein S4 [K02986]
* AAPFHON13_10330: rpsE 30S ribosomal protein S5 [K02988]
* AAPFHON13_00120: rpsF 30S ribosomal protein S6 [K02990]
* AAPFHON13_10530: rpsG 30S ribosomal protein S7 [K02992]
* AAPFHON13_10360: rpsH 30S ribosomal protein S8 [K02994]
* AAPFHON13_10170: rpsI 30S ribosomal protein S9 [K02996]
* AAPFHON13_10510: rpsJ 30S ribosomal protein S10 [K02946]
* AAPFHON13_10250: 30S ribosomal protein S11 [K02948]
* AAPFHON13_10540: rpsL 30S ribosomal protein S12 [K02950]
* AAPFHON13_10260: rpsM SSU ribosomal protein S13p (S18e) [K02952]
* AAPFHON13_10370: rpsN 30S ribosomal protein S14 type Z [K02954]
* AAPFHON13_08830: rpsO 30S ribosomal protein S15 [K02956]
* AAPFHON13_06730: rpsP 30S ribosomal protein S16 [K02959]
* AAPFHON13_10410: rpsQ 30S ribosomal protein S17 [K02961]
* AAPFHON13_00140: rpsR 30S ribosomal protein S18 [K02963]
* AAPFHON13_10460: Ribosomal protein S19 [K02965]
* AAPFHON13_08840: rpsT 30S ribosomal protein S20 [K02968]
* AAPFHON13_07790: rpsU 30S ribosomal protein S21 [K02970]
* AAPFHON13_03550: rplA 50S ribosomal protein L1 [K02863]
* AAPFHON13_10470: rplB 50S ribosomal protein L2 [K02886]
* AAPFHON13_10500: rplC 50S ribosomal protein L3 [K02906]
* AAPFHON13_10490: rplD 50S ribosomal protein L4 [K02926]
* AAPFHON13_10380: rplE 50S ribosomal protein L5 [K02931]
* AAPFHON13_10350: rplF 50S ribosomal protein L6 [K02933]
* AAPFHON13_03570: rplL 50S ribosomal protein L7/L12 [K02935]
* AAPFHON13_00160: rplI 50S ribosomal protein L9 [K02939]
* AAPFHON13_03560: rplJ 50S ribosomal protein L10 [K02864]
* AAPFHON13_03540: rplK 50S ribosomal protein L11 [K02867]
* AAPFHON13_10180: rplM 50S ribosomal protein L13 [K02871]
* AAPFHON13_10400: rplN 50S ribosomal protein L14 [K02874]
* AAPFHON13_10310: rplO 50S ribosomal protein L15 [K02876]
* AAPFHON13_10430: rplP 50S ribosomal protein L16 [K02878]
* AAPFHON13_10230: rplQ 50S ribosomal protein L17 [K02879]
* AAPFHON13_10340: rplR 50S ribosomal protein L18 [K02881]
* AAPFHON13_06690: rplS 50S ribosomal protein L19 [K02884]
* AAPFHON13_06160: rplT 50S ribosomal protein L20 [K02887]
* AAPFHON13_07070: rplU 50S ribosomal protein L21 [K02888]
* AAPFHON13_10450: rplV 50S ribosomal protein L22 [K02890]
* AAPFHON13_10480: rplW 50S ribosomal protein L23 [K02892]
* AAPFHON13_10390: rplX 50S ribosomal protein L24 [K02895]
* AAPFHON13_07050: rpmA 50S ribosomal protein L27 [K02899]
* AAPFHON13_06840: rpmB 50S ribosomal protein L28 [K02902]
* AAPFHON13_10420: rpmC 50S ribosomal protein L29 [K02904]
* AAPFHON13_10320: rpmD 50S ribosomal protein L30 [K02907]
* AAPFHON13_02940: rpmE2 50S ribosomal protein L31 type B [K02909]
* AAPFHON13_06260: rpmF 50S ribosomal protein L32 [K02911]
* AAPFHON13_03510: rpmG 50S ribosomal protein L33 [K02913]
* AAPFHON13_07190: rpmG 50S ribosomal protein L33 [K02913]
* AAPFHON13_14220: rpmH 50S ribosomal protein L34 [K02914]
* AAPFHON13_06150: rpmI 50S ribosomal protein L35 [K02916]
* AAPFHON13_10270: rpmJ 50S ribosomal protein L36 [K02919]

This pathway is Ribosome - Apilactobacillus apinorum.
KEGG pathway aapn03010
Class: Genetic Information Processing > Translation
